Protoporphyrin-IX biosynthesis in Ewingella americana ATCC 33852

Class: Porphyrin-containing compound metabolism. Proteins placed by automatic annotation (unreviewed entries).

Sub-pathway: 5-aminolevulinate from L-glutamyl-tRNA(Glu)
Step 1 of 2: glutamyl-tRNA reductase (EC 1.2.1.70). Genes: hemA (GEAM_1848, A0A085GB84)
  (S)-4-amino-5-oxopentanoate + tRNA(Glu) + NADP(+) = L-glutamyl-tRNA(Glu) + NADPH + H(+) [RHEA:12344]
Step 2 of 2: glutamate-1-semialdehyde 2,1-aminomutase (EC 5.4.3.8). Genes: hemL (GEAM_0341, A0A085GNT1)
  (S)-4-amino-5-oxopentanoate = 5-aminolevulinate [RHEA:14265]

Sub-pathway: coproporphyrinogen-III from 5-aminolevulinate
Step 1 of 4: porphobilinogen synthase (EC 4.2.1.24). Genes: GEAM_1112 (A0A085GIW3)
  2 5-aminolevulinate = porphobilinogen + 2 H2O + H(+) [RHEA:24064]
Step 2 of 4: hydroxymethylbilane synthase (EC 2.5.1.61). Genes: hemC (GEAM_3829, A0A085G3C5)
  4 porphobilinogen + H2O = hydroxymethylbilane + 4 NH4(+) [RHEA:13185]
Step 3 of 4: uroporphyrinogen-III synthase (EC 4.2.1.75). Genes: GEAM_3828 (A0A085G3C4)
  hydroxymethylbilane = uroporphyrinogen III + H2O [RHEA:18965]
Step 4 of 4: uroporphyrinogen decarboxylase (EC 4.1.1.37). Genes: hemE (GEAM_3936, A0A085G327)
  uroporphyrinogen III + 4 H(+) = coproporphyrinogen III + 4 CO2 [RHEA:19865]

Sub-pathway: protoporphyrinogen-IX from coproporphyrinogen-III (AdoMet route)
Step 1 of 1: coproporphyrinogen dehydrogenase (EC 1.3.98.3). Genes: hemN (GEAM_3692, A0A085G3R4)
  coproporphyrinogen III + 2 S-adenosyl-L-methionine = protoporphyrinogen IX + 2 5'-deoxyadenosine + 2 L-methionine + 2 CO2 [RHEA:15425]

Sub-pathway: protoporphyrinogen-IX from coproporphyrinogen-III (O2 route)
Step 1 of 1: coproporphyrinogen oxidase (EC 1.3.3.3). Genes: hemF (GEAM_2543, A0A085G8H9)
  coproporphyrinogen III + O2 + 2 H(+) = protoporphyrinogen IX + 2 CO2 + 2 H2O [RHEA:18257]

Sub-pathway: protoporphyrin-IX from protoporphyrinogen-IX
Step 1 of 1: protoporphyrinogen IX dehydrogenase (quinone) (EC 1.3.5.3). Genes: hemG (GEAM_3911, A0A085G3K7)
  protoporphyrinogen IX + 3 a quinone = protoporphyrin IX + 3 a quinol [RHEA:65032]
  protoporphyrinogen IX + 3 a menaquinone = protoporphyrin IX + 3 a menaquinol [RHEA:27409]
  protoporphyrinogen IX + 3 a ubiquinone = protoporphyrin IX + 3 a ubiquinol [RHEA:63936]
